Organism: Muriicola jejuensis. Proteins placed by automatic annotation (unreviewed entries).

Member: beta-ketoacyl-[acyl-carrier-protein] synthase III (EC 2.3.1.180). Genes: fabH (GWK09_01380, A0A6P0UGA8), fabH (GWK09_06085, A0A6P0UIQ2)
  malonyl-[ACP] + acetyl-CoA + H(+) = 3-oxobutanoyl-[ACP] + CO2 + CoA [RHEA:12080]
Member: 3-oxoacyl-[acyl-carrier-protein] reductase (EC 1.1.1.100). Genes: fabG (GWK09_11905, A0A6P0UDX8)
  a (3R)-hydroxyacyl-[ACP] + NADP(+) = a 3-oxoacyl-[ACP] + NADPH + H(+) [RHEA:17397]
Member: beta-ketoacyl-[acyl-carrier-protein] synthase I (EC 2.3.1.41); beta-ketoacyl-[acyl-carrier-protein] synthase II (EC 2.3.1.179). Genes: fabF (GWK09_06275, A0A6P0UFV5)
  a fatty acyl-[ACP] + malonyl-[ACP] + H(+) = a 3-oxoacyl-[ACP] + holo-[ACP] + CO2 [RHEA:22836]
  (9Z)-hexadecenoyl-[ACP] + malonyl-[ACP] + H(+) = 3-oxo-(11Z)-octadecenoyl-[ACP] + holo-[ACP] + CO2 [RHEA:55040]
Other members. Genes: accB (GWK09_06090, A0A6P0UAL2), acpP (GWK09_06270, A0A6P0UBX6), acpP (GWK09_12420, A0A6P0UFW0)

Pathway: fatty acid biosynthesis (lipid metabolism) in Muriicola jejuensis.
